RNA processing > mRNA silencing > miRNA pathway > miRNA uridylation and cytidylation > uridylyltransferase (HESO1)
Asparagus officinalis, MapMan bin assignment (PLAZA 5.0)

Identifier: 16.9.2.9.1
Parent bin: RNA processing > mRNA silencing > miRNA pathway > miRNA uridylation and cytidylation

Genes assigned to this bin (1):
- evm.TU.AsparagusV1_02.97.V1.1
